Organism: Canis lupus familiaris

Receptors in cell-cell communication lists:
- TNFRSF13B: listed by ConnectomeDB2025; inferred from the human pair; PMID 10801128, 10956646
- TNFRSF13C: listed by ConnectomeDB2025; inferred from the human pair; PMID 11509692, 12721620
- TNFRSF17: listed by ConnectomeDB2025; inferred from the human pair; PMID 10801128, 10908663, 10973284

Ligand: TNFSF13B